Methane metabolism - Oceanobacillus jeddahense
KEGG pathway ojd00680
Organism: Oceanobacillus jeddahense (Prokaryotes > Bacteria > Bacilli > Oceanobacillus)
Projected from a reference pathway through KEGG orthologs, so not all of it need apply to this organism.
Class: Metabolism > Energy metabolism

Methane is metabolized principally by methanotrophs and methanogens in the global carbon cycle. Methanotrophs consume methane as the only source of carbon, while methanogens produce methane as a metabolic byproduct. Methylotrophs, which are microorganisms that can obtain energy for growth by oxidizing one-carbon compounds, such as methanol and methane, are situated between methanotrophs and methanogens. Methanogens can obtain energy for growth by converting a limited number of substrates to methane under anaerobic conditions. Three types of methanogenic pathways are known: CO2 to methane, methanol to methane, and acetate to methane. Methanogens use 2-mercaptoethanesulfonate (CoM; coenzyme M) as the terminal methyl carrier in methanogenesis and have four enzymes for CoM biosynthesis. Coenzyme B-Coenzyme M heterodisulfide reductase (Hdr), requiring for the final reaction steps of methanogenic pathway, is divided into two types: cytoplasmic HdrABC in most methanogens and membrane-bound HdrED in Methanosarcina species. In methanotrophs and methyltrophs methane is oxidized to form formaldehyde, which is at the diverging point for further oxidation to CO2 for energy source and assimilation for biosynthesis. There are three pathways that convert formaldehyde to C2 or C3 compounds: serine pathway, ribulose monophosphate pathway, and xylulose monophosphate pathway. The first two pathways are found in prokaryotes and the third is found in yeast. As a special case of methylotrophs, various amines can be used as carbon sources in trimethylamine metabolism.

Formaldehyde assimilation, ribulose monophosphate pathway (module M00345, partly present):
Step 1: D-Ribulose 5-phosphate + Formaldehyde => D-arabino-Hex-3-ulose 6-phosphate. Reaction R05338. No gene is listed for this step.
Step 2: D-arabino-Hex-3-ulose 6-phosphate <=> D-Fructose 6-phosphate (R05339, EC 5.3.1.27). Catalysed by 6-phospho-3-hexuloisomerase: hxlB (NP439_19920).
Step 3: D-Fructose 6-phosphate => D-Fructose 1,6-bisphosphate. ATP + D-Fructose 6-phosphate <=> ADP + D-Fructose 1,6-bisphosphate (R00756, EC 2.7.1.11). Catalysed by 6-phosphofructokinase 1: pfkA (NP439_16905).
Step 4: D-Fructose 1,6-bisphosphate <=> D-Glyceraldehyde 3-phosphate. D-Fructose 1,6-bisphosphate <=> Glycerone phosphate + D-Glyceraldehyde 3-phosphate (R01068, EC 4.1.2.13). Catalysed by fructose-bisphosphate aldolase, class I: NP439_22860; fructose-bisphosphate aldolase, class II: fba (NP439_21800), NP439_03860.

Serine biosynthesis, glycerate-3P => serine (module M00020, partly present):
Step 1: 3-Phospho-D-glycerate => 3-Phosphonooxypyruvate. 3-Phospho-D-glycerate + NAD+ <=> 3-Phosphonooxypyruvate + NADH + H+ (R01513, EC 1.1.1.95). Catalysed by D-3-phosphoglycerate dehydrogenase / 2-oxoglutarate reductase: serA (NP439_19585), NP439_23525, NP439_02755, NP439_04070, NP439_06150.
Step 2: 3-Phosphonooxypyruvate => O-Phospho-L-serine. Reaction R04173. No gene is listed for this step.
Step 3: O-Phospho-L-serine => L-Serine. O-Phospho-L-serine + H2O <=> L-Serine + Orthophosphate (R00582, EC 3.1.3.3). Catalysed by phosphoserine phosphatase: NP439_19590.

Further reactions:
  Glycine => L-Serine. 5,10-Methylenetetrahydrofolate + Glycine + H2O <=> Tetrahydrofolate + L-Serine (R00945, EC 2.1.2.1). Catalysed by glycine hydroxymethyltransferase: NP439_21690.
  2-Phospho-D-glycerate <=> Phosphoenolpyruvate. 2-Phospho-D-glycerate <=> Phosphoenolpyruvate + H2O (R00658, EC 4.2.1.11). Catalysed by enolase 1/2/3: eno (NP439_18710).
  Oxaloacetate => (S)-Malate. (S)-Malate + NAD+ <=> Oxaloacetate + NADH + H+ (R00342, EC 1.1.1.37). Catalysed by malate dehydrogenase: mdh (NP439_16875), mdh (NP439_03840).
  Acetate <=> Acetyl phosphate. ATP + Acetate <=> ADP + Acetyl phosphate (R00315, EC 2.7.2.1). Catalysed by acetate kinase: NP439_17000.
  Acetyl phosphate <=> Acetyl-CoA. Acetyl-CoA + Orthophosphate <=> CoA + Acetyl phosphate (R00230, EC 2.3.1.8). Catalysed by phosphate acetyltransferase: pta (NP439_21965).
  Acetate <=> Acetyl-CoA. ATP + Acetate + CoA <=> AMP + Diphosphate + Acetyl-CoA (R00235, EC 6.2.1.1). Catalysed by acetyl-CoA synthetase: NP439_19625, acsA (NP439_00135).
  (2R)-3-Sulfolactate => 3-Sulfopyruvate. (2R)-3-Sulfolactate + NAD+ <=> 3-Sulfopyruvate + NADH + H+ (R07136, EC 1.1.1.37). Catalysed by malate dehydrogenase: mdh.
  D-Fructose 1,6-bisphosphate => D-Fructose 6-phosphate. D-Fructose 1,6-bisphosphate + H2O <=> D-Fructose 6-phosphate + Orthophosphate (R00762, EC 3.1.3.11). Catalysed by fructose-1,6-bisphosphatase II: glpX (NP439_00685); fructose-1,6-bisphosphatase III: NP439_03750.
  L-Serine => 5,10-Methylenetetrahydromethanopterin. L-Serine + 5,6,7,8-Tetrahydromethanopterin <=> 5,10-Methylenetetrahydromethanopterin + Glycine + H2O (R09099, EC 2.1.2.1). Catalysed by glycine hydroxymethyltransferase: NP439_21690.
  2-Phospho-D-glycerate <=> 3-Phospho-D-glycerate (R01518, EC 5.4.2.11, 5.4.2.12). Catalysed by 2,3-bisphosphoglycerate-dependent phosphoglycerate mutase: NP439_01005, NP439_02715, gpmA (NP439_03515); 2,3-bisphosphoglycerate-independent phosphoglycerate mutase: gpmI (NP439_18715).
  Formaldehyde => Formate. Formaldehyde + NAD+ + H2O <=> Formate + NADH + H+ (R00604, EC 1.2.1.46). Catalysed by glutathione-independent formaldehyde dehydrogenase: fdhA (NP439_08365).

Compounds on the reference map, across all species:
CO2; Pyruvate; Acetyl-CoA; Acetate; Oxaloacetate; Glycine; Glyoxylate; Formate; L-Serine; Formaldehyde; Phosphoenolpyruvate; L-Tyrosine; D-Fructose 6-phosphate; Tetrahydrofolate; Glycerone phosphate; D-Glyceraldehyde 3-phosphate; Methanol; 5,10-Methylenetetrahydrofolate; (S)-Malate; Hydroxypyruvate; Glycerone; 3-Phospho-D-glycerate; D-Ribulose 5-phosphate; Methylamine; Acetyl phosphate; D-Xylulose 5-phosphate; CO; D-Glycerate; 2-Oxoadipate; D-Fructose 1,6-bisphosphate; Tyramine; Dimethylamine; Trimethylamine; Sulfoacetaldehyde; 2-Phospho-D-glycerate; Methanofuran; Coenzyme F420; Formylmethanofuran; O-Phospho-L-serine; S-Formylglutathione; N-Methyl-L-glutamate; Reduced coenzyme F420; Trimethylamine N-oxide; 5,6,7,8-Tetrahydromethanopterin; 5-Formyl-5,6,7,8-tetrahydromethanopterin; Methane; 3-Phosphonooxypyruvate; Coenzyme M; 2-(Methylthio)ethanesulfonate; 5,10-Methenyltetrahydromethanopterin; L-Malyl-CoA; 5,10-Methylenetetrahydromethanopterin; 5-Methyl-5,6,7,8-tetrahydromethanopterin; Coenzyme B; 5-Amino-6-(1-D-ribitylamino)uracil; Coenzyme M 7-mercaptoheptanoylthreonine-phosphate heterodisulfide; 3-Sulfopyruvate; D-arabino-Hex-3-ulose 6-phosphate; (2R)-O-Phospho-3-sulfolactate; (2R)-3-Sulfolactate; S-(Hydroxymethyl)glutathione; (R)-(Homo)2-citrate; 2-Oxopimelate; 2-Oxosuberate; 7-Oxoheptanoic acid; 7-Mercaptoheptanoic acid; 7-Mercaptoheptanoylthreonine; (-)-threo-Iso(homo)2-citrate; (R)-(Homo)3-citrate; (-)-threo-Iso(homo)3-citrate; 5-Methyl-H4SPT; Tetrahydrosarcinapterin; Coenzyme F420-3; Coenzyme F420-1; Coenzyme F420-0; 7,8-Didemethyl-8-hydroxy-5-deazariboflavin; (2S)-Lactyl-2-diphospho-5'-guanosine; (2S)-2-Phospholactate; cis-(Homo)2-aconitate; cis-(Homo)3-aconitate; gamma-Glutamyltyramine; (5-Formylfuran-3-yl)methyl phosphate; [5-(Aminomethyl)furan-3-yl]methyl phosphate; [5-(Aminomethyl)furan-3-yl]methyl diphosphate; (4-{4-[2-(gamma-L-Glutamylamino)ethyl]phenoxymethyl}furan-2-yl)methanamine; 5-Amino-5-(4-hydroxybenzyl)-6-(D-ribitylimino)-5,6-dihydrouracil; Dehydro coenzyme F420-0; Enolpyruvoyl-2-diphospho-5'-guanosine

Related pathways:
  Glycolysis / Gluconeogenesis; Pentose phosphate pathway; Glycine, serine and threonine metabolism; Lysine biosynthesis; Glyoxylate and dicarboxylate metabolism; Other carbon fixation pathways; Riboflavin metabolism; Folate biosynthesis; Nitrogen metabolism; Sulfur metabolism
